Putrescine biosynthesis via agmatine pathway in Halopseudomonas pachastrellae

Class: Amine and polyamine biosynthesis. Proteins placed by automatic annotation (unreviewed entries).

Sub-pathway: N-carbamoylputrescine from agmatine
Step 1 of 1: agmatine deiminase (EC 3.5.3.12). Genes: aguA (BXT89_13090, A0A1S8DD49)
  agmatine + H2O = N-carbamoylputrescine + NH4(+) [RHEA:18037]
